Isomerases: intramolecular transferases (EC 5.4) in the metabolic network bigg_iPC815 of Yersinia pestis

- Isochorismate synthase (ICHORS): chorismate <=> isochorismate [cytoplasm]. Genes: YPO2528. EC 5.4.4.2
- Phosphoglycerate mutase (PGM): (2R)-2-phosphoglycerate <=> (2R)-3-phosphoglycerate [cytoplasm]. Genes: YPO1133. EC 5.4.2.11
- Phosphopentomutase 2 (deoxyribose) (PPM2): 2-deoxy-alpha-D-ribose 1-phosphate <=> 2-deoxy-D-ribose 5-phosphate [cytoplasm]. Genes: YPO0439. EC 5.4.2.7
- Chorismate mutase (CHORM): chorismate => prephenate [cytoplasm]. Genes: YPO3285. EC 5.4.99.5
- Phosphopentomutase (PPM): alpha-D-ribose 1-phosphate + 2 H(+) <=> alpha-D-ribofuranose 5-phosphate [cytoplasm]. Genes: YPO0439. EC 5.4.2.7
- Phosphoglucomutase (PGMT): D-glucose 6-phosphate <=> D-glucopyranose 1-phosphate [cytoplasm]. Genes: YPO2686. EC 5.4.2.2
- Phosphomannomutase (PMANM): alpha-D-mannose 1-phosphate <=> alpha-D-mannose 6-phosphate [cytoplasm]. Genes: YPO3097. EC 5.4.2.8
- Phosphoglucosamine mutase (PGAMT): alpha-D-glucosamine 6-phosphate <=> alpha-D-glucosamine 1-phosphate [cytoplasm]. Genes: YPO3500. EC 5.4.2.10
- Phosphoribosylaminoimidazole carboxylase (mutase rxn) (AIRC3): H(+) + 5-carboxyamino-1-(5-phospho-D-ribosyl)imidazole <=> 5-amino-1-(5-phospho-D-ribosyl)imidazole-4-carboxylate [cytoplasm]. Genes: YPO3076. EC 5.4.99.18
- Glutamate-1-semialdehyde aminotransferase (G1SAT): (S)-4-amino-5-oxopentanoate <=> 5-aminolevulinate [cytoplasm]. Genes: YPO3389. EC 5.4.3.8
